Organism: Chenopodium quinoa
Source: MapMan bin assignment (PLAZA 5.0)

Genes assigned to this bin (2):
- LOC110736526 (putative pentatricopeptide repeat-containing protein At1g56570)
- LOC110701198 (putative pentatricopeptide repeat-containing protein At1g56570)

MapMan bin: RNA processing > organelle machinery > RNA modification > C-to-U RNA editing > PPR-type RNA editing factor activities > RNA editing factor (PGN)
Identifier: 16.11.3.3.4.64
Parent bin: RNA processing > organelle machinery > RNA modification > C-to-U RNA editing > PPR-type RNA editing factor activities
